One subsystem of AGORA2 Yokenella regensburgei ATCC 43003, a genome-scale metabolic model of Yokenella regensburgei ATCC 43003, version 2.01: 8 reactions and 5 genes.

1. 2-Inosose dehydratase, EC 4.2.1.44
   2-Inosose -> D-2,3-Diketo 4-deoxy-epi-inositol + Water  (cytosol)
   Genes: g.23117.CDS.307
   MetaNetX MNXR73960

2. D-2,3-Diketo 4-deoxy-epi-inositol dehydratase, EC 3.7.1
   D-2,3-Diketo 4-deoxy-epi-inositol + Water -> 2-deoxy-5-keto-D-gluconic acid + proton  (cytosol)
   Genes: g.23117.CDS.55
   MetaNetX MNXR87216

3. 5-deoxy-glucuronate isomerase (EC 5.3.1.-), EC 5.3.1.30
   5-Deoxy glucuronic acid <-> 2-deoxy-5-keto-D-gluconic acid  (cytosol)
   Genes: g.23117.CDS.128
   MetaNetX MNXR18179

4. 2-Deoxy-5-Keto-D-gluconate kinase, EC 2.7.1.92
   ATP + 2-deoxy-5-keto-D-gluconic acid -> ADP + 6-phosphonato-5-dehydro-2-deoxy-D-gluconate(3-) + proton  (cytosol)
   Genes: g.23117.CDS.33 and g.23117.CDS.128
   MetaNetX MNXR8291

5. D-2,3-Dikety 4-deoxy-epi-inisitol dehydratase, EC 3.7.1.22
   D-2,3-Diketo 4-deoxy-epi-inositol + Water -> 5-Deoxy glucuronic acid + proton  (cytosol)
   Genes: g.23117.CDS.55
   MetaNetX MNXR75503

6. Myo-Inositol 1-Phosphatase, EC 3.1.3.25
   Water + 1D-myo-inositol 1-phosphate(2-) -> myo-inositol + hydrogenphosphate  (cytosol)
   Genes: g.23117.CDS.4014
   Rhea 27673; KEGG R01185; MetaNetX MNXR101570

7. Myo-Inositol 3-Phosphatase, EC 3.1.3.25
   Water + 1D-myo-inositol 3-phosphate(2-) -> myo-inositol + hydrogenphosphate  (cytosol)
   Genes: g.23117.CDS.4014
   Rhea 30742; KEGG R01187; MetaNetX MNXR101574

8. Myo-Inositol 4-Phosphatase, EC 3.1.3.25
   Water + 1D-myo-inositol 4-phosphate(2-) -> myo-inositol + hydrogenphosphate  (cytosol)
   Genes: g.23117.CDS.4014
   Rhea 30738; KEGG R01186; MetaNetX MNXR101579

Genes: g.23117.CDS.307, g.23117.CDS.128, g.23117.CDS.33, g.23117.CDS.55, g.23117.CDS.4014

Subsystem: Inositol phosphate metabolism